Disorders of folate metabolism and transport
Bos taurus pathway, WikiPathways WP4259
This pathway was inferred from Homo sapiens pathway WP4259.gpml (WP4259_r140805) with a 95.0% conversion rate.
Classified as: vitamin metabolic disorder; hepatocyte; vitamin B12 deficiency; cerebral folate receptor alpha deficiency; disease pathway; methylenetetrahydrofolate reductase deficiency pathway; glutamate formiminotransferase deficiency; megaloblastic anemia; central nervous system neuron; folate metabolic pathway

Folates play an essential role in one-carbon methyl transfer reactions, mediating several biological processes (e.g. DNA synthesis, epigentics by methylation, embryonic central nervous system development, cata-/anabolism of amino acids, and anabolism of thymidines, purines, and neurotransmitters. The biologically active folic acid derivative is 5,6,7,8-tetrahydrofolate (THF). Dietary folate is absorbed in the intestine, and stored in the liver for few months. [rephrased from chapter 10 of Blau et al, ISBN 3642403360 (978-3642403361)]. 

For more detail on MTHFR deficiency, please visit WP4288.

How the pathway is wired:
- Intestines leads to Folic acid (dashed line)
- Folic acid -- Folic acid (catalysed by SLC46A1; linked disease: Heriditary folate malabsorption)
- Folic acid is converted to DHF (catalysed by DHFR; linked disease: DHFR deficiency; PMID 30587505)
- DHF is converted to THF (catalysed by DHFR; PMID 30587505)
- THF is converted to qDHF (catalysed by QDPR; linked disease: QDPRD; PMID 30587505)
- THF + serine is converted to 5,10-Methylene-THF + glycine (catalysed by SHMT2, MTHFD1, SHMT1; linked disease: NEDCASB; Rhea 15483; PMID 30587505)
- THF + N-formimidoyl-L-glutamate is converted to 5-formimino-THF + L-glutamic acid (catalysed by FTCD; linked disease: FIGLU-uria; Rhea 15099)
- qDHF is converted to 7.8-dihydropterin + iminium ion (PMID 30587505)
- 7.8-dihydropterin is converted to p-amino-benzoyl-polyglutamate + formaldehyde (PMID 30587505)
- 5,10-Methylene-THF + dUMP is converted to DHF + dTMP (catalysed by TS; Rhea 12105)
- 5,10-Methylene-THF is converted to 5-Methyl-THF (catalysed by MTHFR; linked disease: MTHFR deficiency)
- 5-Methyl-THF + Homocysteine + Vitamin B12 is converted to THF + Methionine (catalysed by MTR)
- 5-Methyl-THF -- 5-Methyl-THF (catalysed by SLC19A1; linked disease: Reduced folate carrier deficiency; Rhea 60461)
- 5-Methyl-THF -- 5-Methyl-THF (catalysed by FOLR3; linked disease: Folate receptor alpha deficiency)
- 5-formimino-THF is converted to 5,10-Methenyl-THF + NH₄⁺ (catalysed by FTCD; linked disease: FIGLU-uria; Rhea 22737)
- 5,10-Methenyl-THF <=> 10-Formyl-THF (catalysed by (MTHFD1, MTHFCH, MTHFD2, MTHFD2L); Rhea 23703)
- 5,10-Methenyl-THF + GAR is converted to THF + Formyl-GAR (catalysed by GART)
- 5,10-Methenyl-THF is converted to 5-Formyl-THF (catalysed by SHMT1; Rhea 10490; PMID 30587505)
- 5,10-Methenyl-THF <=> 5,10-Methylene-THF (catalysed by MTHFD1; linked disease: MTHFD1 deficiency)
- 10-Formyl-THF is converted to THF + CO₂ (catalysed by ALDH1L1, ALDH1L2; linked disease: FTHFDH; Rhea 10181)
- 10-Formyl-THF + AICAR is converted to THF + FAICAR (catalysed by ATIC; linked disease: ATIC Deficiency)
- 10-Formyl-THF <=> 5-Formyl-THF (catalysed by FTHFI)
- THF -- THF
- 5-Formyl-THF is converted to 5,10-Methenyl-THF (catalysed by MTHFS; linked disease: MTHFS deficiency; Rhea 10489; PMID 30587505)
- FAICAR leads to [Purine metabolism]
- dTMP leads to [Pyrimidine metabolism]
- Formyl-GAR leads to AICAR (dashed line)
- MTHFD1 leads to MTHFD1 deficiency
- Methionine is converted to SAM
- SAM is converted to SAH + ([DNA methylation], [Protein methylation])
- SAH is converted to Homocysteine

Members (19): MTHFD1, QDPR, SHMT1, GART, MTHFS, SLC46A1, FOLR3, ATIC, TS, ALDH1L1, MTR, SHMT2, FTCD, DHFR, MTHFR, SLC19A1, ALDH1L2, MTHFD2, MTHFD2L

Compounds: SAM (CHEBI:67040), serine (CHEBI:17115), THF (CHEBI:20506), 5-Methyl-THF (CHEBI:15641), NH₄⁺ (CHEBI:28938), L-glutamic acid (CHEBI:16015), SAH (CHEBI:16680), CO₂ (CHEBI:16526), glycine (CHEBI:15428), N-formimidoyl-L-glutamate (CHEBI:58928), Homocysteine (CHEBI:17230), DHF (CHEBI:15633), Methionine (CHEBI:16643), Folic acid (CHEBI:27470), 5,10-Methylene-THF (CHEBI:1989), Vitamin B12 (CHEBI:30411), 5-formimino-THF (CHEBI:15639), 5,10-Methenyl-THF (CHEBI:15638), GAR (CHEBI:18349), Formyl-GAR (CHEBI:18272), AICAR (CHEBI:2030), FAICAR (CHEBI:18381), 10-Formyl-THF (CHEBI:15637), 5-Formyl-THF (CHEBI:15640), dTMP (CHEBI:17013), dUMP (CHEBI:17622), qDHF (Wikidata Q117085463), p-amino-benzoyl-polyglutamate, 7.8-dihydropterin (CHEBI:64277), iminium ion (CHEBI:35286), formaldehyde (CHEBI:1684)

Linked pathways: Pyrimidine metabolism; DNA methylation; Purine metabolism; Protein methylation
Diagram labels: Legend; Disease; Metabolite; Protein; Pathway; Conversion; Stimulation; Liver; Catalysis; spontaneous; Connection to disease; Brain
Notes on components:
- MTHFD1: Found based on EC code for MTHFCH, information in UniProt describes this reaction.
- MTHFCH: MTHFCH: methenyl-THF cyclohydrolase
- N-formimidoyl-L-glutamate: Based on Rhea, the side metabolite is not Histidine
- FOLR3: AKA Folate receptor alpha
- ATIC: AKA ATIC, PURH
- ALDH1L1: AKA FTHFD, cytosolic
- SHMT2: AKA SHMT2; Rhea and UniProt confirm the '2' addition, whereas the Blau book chapter only mentions SHMT.
- qDHF: AKA quinoid DHF; SMILES: Nc1-n=C2NCC(CNc3ccc(cc3)C(=O)N[C@@H](CCC(O)=O)C(O)=O)N=c2C(=O)N=1
- p-amino-benzoyl-polyglutamate: Reference [PMID:30587505] does not provide info on stereochemistry
- 7.8-dihydropterin: Reference [PMID:30587505] does not provide info on stereochemistry
- SLC19A1: AKA Folate receptor alpha
- ALDH1L2: AKA FTHFD, mitochondrial
- MTHFD2: Found based on EC code for MTHFCH, information in UniProt describes this reaction.
- MTHFD2L: Found based on EC code for MTHFCH, information in UniProt describes this reaction.
Literature for components:
- p-amino-benzoyl-polyglutamate: PMID 30587505
- 7.8-dihydropterin: PMID 30587505
References:
- Fernando Scaglia et al. (2014) Disorders of Folate Metabolism and Transport Physician's Guide to the Diagnosis, Treatment, and Follow-Up of Inherited Metabolic diseases, chapter 10. ISBN 9783642403361
- Yuxiang Zheng et al. (2019) Toward a better understanding of folate metabolism in health and disease J Exp Med .. PMID 30587505